Selenocysteinyl-tRNA(Sec) biosynthesis in Alternaria alternata

Class: Aminoacyl-tRNA biosynthesis. Proteins placed by automatic annotation (unreviewed entries).

Other members. Genes: CC77DRAFT_1021153 (A0A177DJ27), CC77DRAFT_87554 (A0A177DM49)
